Organism: Allium sativum
Source: MapMan bin assignment (PLAZA 5.0)

Genes assigned to this bin (3):
- Asa6G02418
- Asa6G02419
- Asa6G03046

MapMan bin: Lipid metabolism > glycerolipid biosynthesis > phosphatidylglycerol > CDP-diacylglycerol synthase
Identifier: 5.2.7.1
Parent bin: Lipid metabolism > glycerolipid biosynthesis > phosphatidylglycerol
